244447 (GEMsforTrophicLevels), a genome-scale metabolic model of Cynoglossus semilaevis: subsystems with one or two reactions

Fatty acid desaturation (odd-chain)
- H+ + heptadecanoyl-CoA + NADPH + O2 → (10Z)-heptadecenoyl-CoA + 2 H2O + NADP+ in the cytosol. Stearoyl Coenzyme A 9-Desaturase (EC 1.14.19.1), encoded by scdb or scd.
- H+ + heptadecanoyl-CoA + NADPH + O2 → 9-heptadecenoyl-CoA + 2 H2O + NADP+ in the cytosol. Stearoyl Coenzyme A 9-Desaturase (EC 1.14.19.1), encoded by scdb or scd.

Beta oxidation of odd-chain fatty acids (peroxisomal)
- 10 CoA + 10 H2O + 10 NAD+ + 10 O2 + tricosanoyl-CoA → 10 acetyl-CoA + 10 H+ + 10 H2O2 + 10 NADH + propanoyl-CoA in the peroxisome. HMR 3056, no gene assigned. PMID 16756494.

Alkaloids biosynthesis
- ecgonine ⇌ Pseudoecgonine in the endoplasmic reticulum. Ecgonine Isomerase, Endoplasmatic Reticulum (EC 5.1.-.-), no gene assigned. PMID 8572717.
- ATP + CoA + H+ + Pseudoecgonine → AMP + PPi + Pseudoecgonyl Coenzyme A in the endoplasmic reticulum. Pseudoecgonine Coenzyme A Transferase, Endoplasmatic Reticulum, no gene assigned. PMID 8572717.

Vitamin C metabolism
- 2 H2O + NAD+ + D-glucurono-6,3-lactone → 3 H+ + NADH + D-glucarate in the mitochondria. D-Glucuronolactone:NAD+ Oxidoreductase, Mitochondrial (EC 1.5.1.12), encoded by aldh3a2a or LOC103388719 or aldh9a1b or aldh3a2b or aldh4a1. PMID 3779687.
- monodehydroascorbate → dehydroascorbic acid + H+ in the cytosol. RE2898C (EC 1.1.1.188), no gene assigned. PMID 11160563.

Urea cycle
- 2 ATP + CO2 + H2O + NH4+ → 2 ADP + carbamoyl-phosphate + 3 H+ + Pi in the mitochondria. Carbon-Dioxide:Ammonia Ligase (ADP-Forming, Carbamate-Phosphorylating) (EC 6.3.4.16), encoded by cps1. PMID 15897806, 175068, 2893372, 3886433, 4347313, 7248316.
- 4-aminobutanal ⇌ 1-pyrroline + H2O in the cytosol. RE0691 (EC 2.6.1.82), no gene assigned. PMID 10047787, 7040832.

Vitamin B2 metabolism
- FAD + H2O → AMP + 2 H+ + FMN in the extracellular. FAD Diphosphatase (EC 3.6.1.18, 3.6.1.9), encoded by enpp1.
- 4 Fe2+ + 4 H+ + O2 → 4 Fe3+ + 2 H2O in the cytosol. Ferroxidase (EC 1.16.3.1), encoded by hephl1b.

CoA catabolism
- H2O + CoA → Pi + dephospho-CoA in the extracellular. Lysosomal Acid Phosphorylase (CoA), no gene assigned.

Triacylglycerol synthesis
- acylglycerone-phosphate + H+ + NADPH → NADP+ + Lysophosphatidic Acid in the peroxisome. Acyl-DHAP Reductase (EC 1.1.1.101), no gene assigned. PMID 23026158, 15376627.

Hippurate metabolism
- ATP + CoA + benzoate → AMP + PPi + Benzoyl Coenzyme A in the mitochondria. Benzoyl Coenzyme A Formation, no gene assigned. PMID 20849615, 23342949.
- glycine + Benzoyl Coenzyme A → CoA + H+ + hippurate in the mitochondria. Hippurate (Benzoylglycinate) Formation, no gene assigned. PMID 20849615, 23342949.

Caffeine metabolism
- 2 H2O + O2 + 1,3,7-Trimethyluric acid ⇌ CO2 + H2O2 + 3,6,8-Trimethylallantoin in the cytosol. R07981 (EC 1.7.3.3), no gene assigned.

Geraniol degradation
- Acceptor + Citronellyl-CoA → Reduced acceptor + Geranoyl-CoA in the cytosol. rxn07878 (EC 1.3.99.-), no gene assigned.

Insect hormone biosynthesis
- cholesterol + H+ + NADH + O2 → 2 H2O + NAD+ + provitamin D3 in the cytosol. cholesterol,NADH:oxygen oxidoreductase (7,8 dehydrogenating) (EC 1.14.19.21), no gene assigned.
- cholesterol + H+ + NADPH + O2 → 2 H2O + NADP+ + provitamin D3 in the cytosol. cholesterol,NADPH:oxygen oxidoreductase (7,8 dehydrogenating) (EC 1.14.19.21), no gene assigned.